Glutathione biosynthesis in Gallibacterium genomosp. 3

Class: Sulfur metabolism. Proteins placed by automatic annotation (unreviewed entries).

Sub-pathway: glutathione from L-cysteine and L-glutamate
Step 1 of 2: glutamate--cysteine ligase (EC 6.3.2.2); glutathione synthase (EC 6.3.2.3). Genes: gshAB (QV01_09020, A0A1A7NPQ4)
  L-cysteine + L-glutamate + ATP = gamma-L-glutamyl-L-cysteine + ADP + phosphate + H(+) [RHEA:13285]
  gamma-L-glutamyl-L-cysteine + glycine + ATP = glutathione + ADP + phosphate + H(+) [RHEA:13557]
